Organism: Sparus aurata. Proteins placed by automatic annotation (unreviewed entries).

Sub-pathway: lanosterol from farnesyl diphosphate
Step 1 of 3: squalene synthase (EC 2.5.1.21). Genes: fdft1 (A0A671TXG3)
  2 (2E,6E)-farnesyl diphosphate + NADH + H(+) = squalene + 2 diphosphate + NAD(+) [RHEA:32299]
  2 (2E,6E)-farnesyl diphosphate + NADPH + H(+) = squalene + 2 diphosphate + NADP(+) [RHEA:32295]
  presqualene diphosphate + NADH + H(+) = squalene + diphosphate + NAD(+) [RHEA:22228]
  presqualene diphosphate + NADPH + H(+) = squalene + diphosphate + NADP(+) [RHEA:22232]
  2 (2E,6E)-farnesyl diphosphate = presqualene diphosphate + diphosphate [RHEA:22672]
Step 1 of 3: squalene synthase (EC 2.5.1.21). Genes: fdft1 (A0A671TZM2)
  2 (2E,6E)-farnesyl diphosphate + NADH + H(+) = squalene + 2 diphosphate + NAD(+) [RHEA:32299]
  2 (2E,6E)-farnesyl diphosphate + NADPH + H(+) = squalene + 2 diphosphate + NADP(+) [RHEA:32295]
  presqualene diphosphate + NADH + H(+) = squalene + diphosphate + NAD(+) [RHEA:22228]
  2 (2E,6E)-farnesyl diphosphate = presqualene diphosphate + diphosphate [RHEA:22672]
  presqualene diphosphate + NADPH + H(+) = squalene + diphosphate + NADP(+) [RHEA:22232]
Step 1 of 3: squalene synthase (EC 2.5.1.21). Genes: fdft1 (A0A671TXF8)
  2 (2E,6E)-farnesyl diphosphate + NADH + H(+) = squalene + 2 diphosphate + NAD(+) [RHEA:32299]
  2 (2E,6E)-farnesyl diphosphate + NADPH + H(+) = squalene + 2 diphosphate + NADP(+) [RHEA:32295]
  2 (2E,6E)-farnesyl diphosphate = presqualene diphosphate + diphosphate [RHEA:22672]
  presqualene diphosphate + NADPH + H(+) = squalene + diphosphate + NADP(+) [RHEA:22232]
  presqualene diphosphate + NADH + H(+) = squalene + diphosphate + NAD(+) [RHEA:22228]
Step 2 of 3: squalene monooxygenase (EC 1.14.14.17). Genes: sqlea (A0A671VC88)
  squalene + reduced [NADPH--hemoprotein reductase] + O2 = (S)-2,3-epoxysqualene + oxidized [NADPH--hemoprotein reductase] + H2O + H(+) [RHEA:25282]

Pathway: lanosterol biosynthesis (terpene metabolism) in Sparus aurata.
